Organism: Davidia involucrata
Source: MapMan bin assignment (PLAZA 5.0)

Non-photorespiratory (14):
Dinv09926 Dinv15759 Dinv17413 Dinv18127 Dinv20362 Dinv22782 Dinv29031 Dinv34003 Dinv35921 Dinv37804 Dinv37828 Dinv40174 Dinv42186 Dinv42187

Cysteine (11):
Dinv04406, Dinv05128, Dinv10317, Dinv11575, Dinv30392, Dinv33214, Dinv36749, Dinv40172, Dinv42298, Dinv44537, Dinv44651

Glycine (4):
Dinv27199 Dinv19384 Dinv24299 Dinv38167

MapMan bin: Amino acid metabolism > biosynthesis > serine family
Identifier: 4.1.4
Parent bin: Amino acid metabolism > biosynthesis
Child terms with annotated genes: Amino acid metabolism > biosynthesis > serine family > non-photorespiratory serine (14); Amino acid metabolism > biosynthesis > serine family > cysteine (11); Amino acid metabolism > biosynthesis > serine family > glycine (4)
